Organism: Saliniradius amylolyticus HMF8227, genome GCF_003143555.1 (Gammaproteobacteria); 7 of 8 orthologous groups of one pathway present.

- PlsB, Glycerol-3-phosphate O-acyltransferase (COG2937; EC 2.3.1.15): HMF8227_RS00355 (WP_109338282.1, 813 aa)
- PlsC, 1-acyl-sn-glycerol-3-phosphate acyltransferase (COG0204; EC 2.3.1.51): HMF8227_RS03780 (WP_109338916.1, 297 aa), HMF8227_RS03785 (WP_109338917.1, 298 aa), HMF8227_RS13460 (WP_109340674.1, 241 aa)
- CdsA, CDP-diglyceride synthetase (COG0575; EC 2.7.7.41): HMF8227_RS10695 (WP_109340163.1, 287 aa)
- Psd, Phosphatidylserine decarboxylase (COG0688; EC 4.1.1.65): HMF8227_RS13820 (WP_109340740.1, 288 aa)
- PgsA, Phosphatidylglycerophosphate synthase (COG0558; EC 2.7.8.5): HMF8227_RS06225 (WP_109339353.1, 190 aa), HMF8227_RS12720 (WP_109340533.1, 210 aa)
- PgpA, Phosphatidylglycerophosphatase A (COG1267; EC 3.1.3.27): HMF8227_RS04640 (WP_109339072.1, 160 aa)
- PgpB, Membrane-associated phospholipid phosphatase (COG0671; EC 3.1.3.27): HMF8227_RS00685 (WP_109338345.1, 170 aa)
Not found in this genome: Cls (COG1502)

Pathway or system: Phospholipid biosynthesis.
